Molybdopterin biosynthesis in Thermococcus paralvinellae

Class: Cofactor biosynthesis. Proteins placed by automatic annotation (unreviewed entries).

Member: molybdopterin molybdotransferase (EC 2.10.1.1). Genes: TES1_1165 (W0I3E0)
  adenylyl-molybdopterin + molybdate = Mo-molybdopterin + AMP + H(+) [RHEA:35047]
Member: GTP 3',8-cyclase (EC 4.1.99.22). Genes: moaA (TES1_1022, W0I2X5)
  GTP + AH2 + S-adenosyl-L-methionine = (8S)-3',8-cyclo-7,8-dihydroguanosine 5'-triphosphate + 5'-deoxyadenosine + L-methionine + A + H(+) [RHEA:49576]
Member: cyclic pyranopterin monophosphate synthase (EC 4.6.1.17). Genes: moaC (TES1_0937, W0I7B5)
  (8S)-3',8-cyclo-7,8-dihydroguanosine 5'-triphosphate = cyclic pyranopterin phosphate + diphosphate [RHEA:49580]
Other members. Genes: TES1_0833 (W0I2G9), TES1_1803 (W0I9S4)
